5-phospho-alpha-D-ribose 1-diphosphate biosynthesis in Actinoplanes campanulatus

Class: Metabolic intermediate biosynthesis. Proteins placed by automatic annotation (unreviewed entries).

Sub-pathway: 5-phospho-alpha-D-ribose 1-diphosphate from D-ribose 5-phosphate (route I)
Step 1 of 1: ribose-phosphate diphosphokinase (EC 2.7.6.1). Genes: prs (FHR83_004859, A0A7W5AK32)
  D-ribose 5-phosphate + ATP = 5-phospho-alpha-D-ribose 1-diphosphate + AMP + H(+) [RHEA:15609]
